Amino sugar and nucleotide sugar metabolism - Ktedonosporobacter rubrisoli
KEGG pathway kbs00520
Organism: Ktedonosporobacter rubrisoli (Prokaryotes > Bacteria > Chloroflexota > Ktedonosporobacter)
Genes are placed on KEGG's reference pathway by orthology. The organism may not use every step.
Class: Metabolism > Glycan biosynthesis and metabolism

GDP-Man biosynthesis, Fru-6P => GDP-Man (module M01000, complete in this genome)
Step 1: D-Fructose 6-phosphate <=> D-Mannose 6-phosphate. D-Mannose 6-phosphate <=> D-Fructose 6-phosphate (R00772, EC 5.3.1.8). Catalysed by mannose-6-phosphate isomerase: EPA93_41450.
Step 2: D-Mannose 6-phosphate <=> D-Mannose 1-phosphate (R01818, EC 5.4.2.8). Catalysed by phosphomannomutase: manB (EPA93_42250); mannose-1-phosphate guanylyltransferase / phosphomannomutase: EPA93_40645.
Step 3: D-Mannose 1-phosphate <=> GDP-mannose. GTP + D-Mannose 1-phosphate <=> Diphosphate + GDP-mannose (R00885, EC 2.7.7.13). Catalysed by mannose-1-phosphate guanylyltransferase: EPA93_19320; mannose-1-phosphate guanylyltransferase / phosphomannomutase: EPA93_40645.

UDP-Gal biosynthesis, Gal => UDP-Gal (module M00554, complete in this genome)
Step 1: alpha-D-Galactose => alpha-D-Galactose 1-phosphate. ATP + alpha-D-Galactose <=> ADP + alpha-D-Galactose 1-phosphate (R01092, EC 2.7.1.6). Catalysed by galactokinase: galK (EPA93_20350).
Step 2: alpha-D-Galactose 1-phosphate <=> UDP-alpha-D-galactose. UDP-glucose + alpha-D-Galactose 1-phosphate <=> D-Glucose 1-phosphate + UDP-alpha-D-galactose (R00955, EC 2.7.7.12). Catalysed by UDPglucose--hexose-1-phosphate uridylyltransferase: galT (EPA93_20355).

UDP-MurNAc biosynthesis, Fru-6P => UDP-MurNAc (module M00995, partly present)
Step 1: D-Fructose 6-phosphate => D-Glucosamine 6-phosphate. L-Glutamine + D-Fructose 6-phosphate <=> L-Glutamate + D-Glucosamine 6-phosphate (R00768, EC 2.6.1.16). Catalysed by glutamine---fructose-6-phosphate transaminase (isomerizing): EPA93_13505, glmS (EPA93_29900), EPA93_33175, EPA93_46535.
Step 2: D-Glucosamine 6-phosphate <=> alpha-D-Glucosamine 1-phosphate. Reaction R02060. No gene is listed for this step.
Step 3: alpha-D-Glucosamine 1-phosphate => N-Acetyl-alpha-D-glucosamine 1-phosphate. Acetyl-CoA + alpha-D-Glucosamine 1-phosphate <=> CoA + N-Acetyl-alpha-D-glucosamine 1-phosphate (R05332, EC 2.3.1.157). Catalysed by bifunctional UDP-N-acetylglucosamine pyrophosphorylase / glucosamine-1-phosphate N-acetyltransferase: glmU (EPA93_43605).
Step 4: N-Acetyl-alpha-D-glucosamine 1-phosphate => UDP-N-acetyl-alpha-D-glucosamine. UTP + N-Acetyl-alpha-D-glucosamine 1-phosphate <=> Diphosphate + UDP-N-acetyl-alpha-D-glucosamine (R00416, EC 2.7.7.23). Catalysed by bifunctional UDP-N-acetylglucosamine pyrophosphorylase / glucosamine-1-phosphate N-acetyltransferase: glmU.
Step 5: UDP-N-acetyl-alpha-D-glucosamine => UDP-N-acetyl-3-(1-carboxyvinyl)-D-glucosamine. Phosphoenolpyruvate + UDP-N-acetyl-alpha-D-glucosamine <=> UDP-N-acetyl-3-(1-carboxyvinyl)-D-glucosamine + Orthophosphate (R00660, EC 2.5.1.7). Catalysed by UDP-N-acetylglucosamine 1-carboxyvinyltransferase: murA (EPA93_44100), murA (EPA93_25165).
Step 6: UDP-N-acetyl-3-(1-carboxyvinyl)-D-glucosamine => UDP-N-acetylmuramate. UDP-N-acetylmuramate + NAD+ <=> UDP-N-acetyl-3-(1-carboxyvinyl)-D-glucosamine + NADH + H+ (R03191, EC 1.3.1.98). Catalysed by UDP-N-acetylmuramate dehydrogenase: murB (EPA93_36555). Alternatively: UDP-N-acetylmuramate + NADP+ <=> UDP-N-acetyl-3-(1-carboxyvinyl)-D-glucosamine + NADPH + H+ (R03192, EC 1.3.1.98). Catalysed by UDP-N-acetylmuramate dehydrogenase: murB.

UDP-Glc biosynthesis, Glc => UDP-Glc (module M00549, partly present)
Step 1: alpha-D-Glucose => alpha-D-Glucose 6-phosphate. ATP + alpha-D-Glucose <=> ADP + alpha-D-Glucose 6-phosphate (R01786, EC 2.7.1.2). Catalysed by glucokinase: glk (EPA93_17605); glucokinase: EPA93_32730, EPA93_41215, EPA93_41550, EPA93_31430, EPA93_46205.
Step 2: alpha-D-Glucose 6-phosphate <=> D-Glucose 1-phosphate. Reaction R00959. No gene is listed for this step.
Step 3: D-Glucose 1-phosphate <=> UDP-glucose. UTP + D-Glucose 1-phosphate <=> Diphosphate + UDP-glucose (R00289, EC 2.7.7.9). Catalysed by UTP--glucose-1-phosphate uridylyltransferase: galU (EPA93_33315).

UDP-Xyl/L-Ara biosynthesis, UDP-Glc => UDP-Xyl => UDP-L-Ala (module M00997, partly present)
Step 1: UDP-glucose => UDP-glucuronate. UDP-glucose + H2O + 2 NAD+ <=> UDP-glucuronate + 2 NADH + 2 H+ (R00286, EC 1.1.1.22). Catalysed by UDPglucose 6-dehydrogenase: EPA93_13370.
Step 2: UDP-glucuronate => UDP-D-xylose. UDP-glucuronate <=> UDP-D-xylose + CO2 (R01384, EC 4.1.1.35). Catalysed by UDP-glucuronate decarboxylase: EPA93_20705.
Step 3: UDP-D-xylose <=> UDP-L-arabinose. Reaction R01473. No gene is listed for this step.

Further reactions
  N-Acetylmuramic acid 6-phosphate => N-Acetylmuramate. N-Acetylmuramic acid 6-phosphate + H2O <=> N-Acetylmuramate + Orthophosphate (R11785, EC 3.1.3.105). Catalysed by N-acetyl-D-muramate 6-phosphate phosphatase: EPA93_24335.
  UDP-glucose <=> UDP-alpha-D-galactose (R00291, EC 5.1.3.2). Catalysed by UDP-glucose 4-epimerase: EPA93_39995, EPA93_23315, EPA93_38000, EPA93_40655.
  D-Glucosamine 6-phosphate => D-Fructose 6-phosphate. D-Glucosamine 6-phosphate + H2O <=> D-Fructose 6-phosphate + Ammonia (R00765, EC 3.5.99.6). Catalysed by glucosamine-6-phosphate deaminase: EPA93_00965, EPA93_14470, EPA93_10450.
  N-Acetyl-D-glucosamine <=> N-Acetyl-D-mannosamine (R01207, EC 5.1.3.8). Catalysed by N-acylglucosamine 2-epimerase: EPA93_00960.
  N-Acetyl-D-mannosamine 6-phosphate <=> N-Acetyl-D-glucosamine 6-phosphate. N-Acetyl-D-glucosamine 6-phosphate <=> N-Acetyl-D-mannosamine 6-phosphate (R02087, EC 5.1.3.9). Catalysed by N-acylglucosamine-6-phosphate 2-epimerase: EPA93_18230.
  N-Acetyl-D-glucosamine 6-phosphate => D-Glucosamine 6-phosphate. N-Acetyl-D-glucosamine 6-phosphate + H2O <=> D-Glucosamine 6-phosphate + Acetate (R02059, EC 3.5.1.25). Catalysed by N-acetylglucosamine-6-phosphate deacetylase: nagA (EPA93_17975), EPA93_00975, nagA (EPA93_25190).
  Chitobiose => N-Acetyl-D-glucosamine. Chitobiose + H2O <=> 2 N-Acetyl-D-glucosamine (R00022, EC 3.2.1.52). Catalysed by beta-N-acetylhexosaminidase: EPA93_23560, EPA93_47595, EPA93_43685, EPA93_30430; hexosaminidase: EPA93_01740.
  alpha-D-Glucose 6-phosphate <=> beta-D-Fructose 6-phosphate (R02740, EC 5.3.1.9). Catalysed by glucose-6-phosphate isomerase: EPA93_18660.
  alpha-D-Glucose 6-phosphate <=> D-Fructose 6-phosphate (R13199, EC 5.3.1.9). Catalysed by glucose-6-phosphate isomerase: EPA93_18660.
  1,4-beta-D-Xylan => D-Xylose. D-Xylose + 1,4-beta-D-Xylan <=> 1,4-beta-D-Xylan + H2O (R01433, EC 3.2.1.37). Catalysed by xylan 1,4-beta-xylosidase: EPA93_32780.
  D-Mannose => D-Mannose 6-phosphate. Protein N(pi)-phospho-L-histidine + D-Mannose <=> Protein histidine + D-Mannose 6-phosphate (R02630, EC 2.7.1.191). Catalysed by mannose PTS system EIIA component: EPA93_41230.
  D-Fructose => D-Fructose 6-phosphate. ATP + D-Fructose <=> ADP + D-Fructose 6-phosphate (R00760, EC 2.7.1.4). Catalysed by fructokinase: EPA93_07365.

Other genes on the map
  EPA93_21255: nucleotide sugar dehydrogenase [K13015; EC 1.1.1.136]
  EPA93_43700: Gfo/Idh/MocA family oxidoreductase [K13020; EC 1.1.1.335]
  EPA93_21210: N-acetyltransferase [K13018; EC 2.3.1.201]

Modules complete in this genome
  UDP-Gal biosynthesis, Gal => UDP-Gal (M00554)
  GDP-Man biosynthesis, Fru-6P => GDP-Man (M01000)
